FAD biosynthesis in Sinosporangium album

Class: Cofactor biosynthesis. Proteins placed by automatic annotation (unreviewed entries).

Sub-pathway: FAD from FMN
Step 1 of 1: FAD synthase (EC 2.7.7.2); riboflavin kinase (EC 2.7.1.26). Genes: SAMN05421505_10266 (A0A1G7RW01)
  FMN + ATP + H(+) = FAD + diphosphate [RHEA:17237]
  riboflavin + ATP = FMN + ADP + H(+) [RHEA:14357]
